Phospholipid metabolism in Pedobacter hiemivivus

Class: Lipid metabolism. Proteins placed by automatic annotation (unreviewed entries).

Member: acyl phosphate:glycerol-3-phosphate acyltransferase (EC 2.3.1.275). Genes: plsY (EZ444_11905, A0A4U1FZK1)
  an acyl phosphate + sn-glycerol 3-phosphate = a 1-acyl-sn-glycero-3-phosphate + phosphate [RHEA:34075]
Member: phosphate acyltransferase (EC 2.3.1.274). Genes: plsX (EZ444_08405, A0A4R0NFD0)
  a fatty acyl-[ACP] + phosphate = an acyl phosphate + holo-[ACP] [RHEA:42292]
